Path2Models BMID000000141739: Nicotinate and nicotinamide metabolism
Organism: Coprinopsis cinerea (strain Okayama-7 / 130 / ATCC MYA-4618 / FGSC 9003)
17 reactions and 12 genes.
The model assigns no subsystems; reactions are grouped by the KEGG pathway of their KEGG reaction, so a group may be only a fragment of its pathway. Arrows are two-way because the pipeline did not curate directions.

- 2 H(+) + 5-phosphoribosyl diphosphate + quinolinate(2-) <=> diphosphate(3-) + CO(2) + nicotinate beta-D-ribonucleotide in the intracellular. Nicotinate-nucleotide:pyrophosphate phosphoribosyltransferase (carboxylating) (EC 2.4.2.19), encoded by CC1G_00160.
- nicotinate beta-D-ribonucleotide + H2O <=> beta-D-ribosylnicotinate + phosphate in the intracellular. Nicotinate D-ribonucleotide phosphohydrolase (EC 3.1.3.5), encoded by CC1G_04844.
- H(+) + nicotinate beta-D-ribonucleotide + ADP <=> beta-D-ribosylnicotinate + ATP in the intracellular. ATP:beta-D-ribosylnicotinate 5-phosphotransferase (EC 2.7.1.173), encoded by CC1G_02035 or CC1G_12108.
- H(+) + nicotinate + alpha-D-ribose 1-phosphate(2-) <=> beta-D-ribosylnicotinate + phosphate in the intracellular. Nicotinate D-ribonucleoside:orthophosphate ribosyltransferase (EC 2.4.2.1), encoded by CC1G_09831.
- H(+) + nicotinate + beta-D-ribose <=> beta-D-ribosylnicotinate + H2O in the intracellular. nicotinate D-ribonucleoside ribohydrolase (EC 3.2.2.3), encoded by CC1G_08134.
- H(+) + nicotinate beta-D-ribonucleotide + ATP <=> diphosphate(3-) + deamido-NAD(2-) in the intracellular. ATP:nicotinamide-nucleotide adenylyltransferase (EC 2.7.7.1, 2.7.7.18), encoded by CC1G_09352.
- H2O + ATP + deamido-NAD(2-) + L-glutamine zwitterion <=> H(+) + diphosphate(3-) + AMP + NAD(+) + L-glutamate in the intracellular. Deamido-NAD+:L-glutamine amido-ligase (AMP-forming) (EC 6.3.1.5, 6.3.5.1), encoded by CC1G_14836.
- H(+) + ATP + beta-nicotinamide D-ribonucleotide <=> diphosphate(3-) + NAD(+) in the intracellular. ATP:nicotinamide-nucleotide adenylyltransferase (EC 2.7.7.1, 2.7.7.18), encoded by CC1G_09352.
- NADPH + NAD(+) <=> NADH(2-) + NADP(+) in the intracellular. NADPH:NAD+ oxidoreductase (EC 1.6.1.1, 1.6.1.2), encoded by CC1G_04223.
- H(+) + NADP(+) + ADP <=> ATP + NAD(+) in the intracellular. ATP:NAD+ 2'-phosphotransferase (EC 2.7.1.23), encoded by CC1G_04223.
- H2O + NAD(+) <=> H(+) + nicotinamide + ADP-D-ribose in the intracellular. NAD nucleosidase, mitochondrial (EC 3.2.2.5, 3.2.2.6, 3.5.1.-), encoded by CC1G_00984 or CC1G_08055.
- H(+) + nicotinamide + alpha-D-ribose 1-phosphate(2-) <=> beta-nicotinamide D-riboside + phosphate in the intracellular. N-Ribosylnicotinamide:orthophosphate ribosyltransferase (EC 2.4.2.1), encoded by CC1G_09831.
- H2O + beta-nicotinamide D-ribonucleotide <=> beta-nicotinamide D-riboside + phosphate in the intracellular. Nicotinamide ribonucleotide phosphohydrolase (EC 3.1.3.5), encoded by CC1G_04844.
- H(+) + beta-nicotinamide D-ribonucleotide + ADP <=> beta-nicotinamide D-riboside + ATP in the intracellular. ATP:N-ribosylnicotinamide 5'-phosphotransferase (EC 2.7.1.22), encoded by CC1G_02035 or CC1G_12108.
- H(+) + nicotinamide + beta-D-ribose <=> beta-nicotinamide D-riboside + H2O in the intracellular. N-ribosylnicotinamide ribohydrolase (EC 3.2.2.1, 3.2.2.3), encoded by CC1G_08134.
- H(+) + diphosphate(3-) + AMP + NAD(+) <=> NH4(+) + ATP + deamido-NAD(2-) in the intracellular. deamido-NAD+:ammonia ligase (AMP-forming) (EC 6.3.1.5, 6.3.5.1), encoded by CC1G_14836.
- H(+) + nicotinate + 5-phosphoribosyl diphosphate <=> diphosphate(3-) + nicotinate beta-D-ribonucleotide in the intracellular. Nicotinate D-ribonucleotide:diphosphate phosphoribosyltransferase (EC 2.4.2.11), encoded by CC1G_13504.

Genes: CC1G_00160, CC1G_04844, CC1G_02035, CC1G_12108, CC1G_09831, CC1G_09352, CC1G_14836, CC1G_13504, CC1G_04223, CC1G_00984, CC1G_08055, CC1G_08134